Campylobacter subantarcticus LMG 24374
======================================

Carbohydrate-active enzymes of this genome, by CAZy family (locus or protein name [GenBank protein]).
Taxonomy ID: 1388751
Lineage: cellular organisms; Bacteria; Pseudomonadati; Campylobacterota; Epsilonproteobacteria; Campylobacterales; Campylobacteraceae; Campylobacter; Campylobacter subantarcticus
Glycoside Hydrolases (GH) in 4 proteins; GlycosylTransferases (GT) in 25 proteins; Carbohydrate Esterases (CE) in 1 proteins; Carbohydrate-Binding Modules (CBM) in 1 proteins

GH23 (1): CSUB8521_0767 (SlT) [AJC90616.1]
GH23+CBM50 (1): CSUB8521_0694 (MltD) [AJC90545.1]
GHnc (2): CSUB8521_0013 [AJC89919.1]; CSUB8521_0066 [AJC89968.1]
GT2 (3): CSUB8521_1429 [AJC91253.1]; CSUB8521_1431 [AJC91255.1]; CSUB8521_1409 (WaaV) [AJC91233.1]
GT2+GT2 (1): CSUB8521_1432 [AJC91256.1]
GT2+GT32 (1): CSUB8521_1430 [AJC91254.1]
GT4 (4): CSUB8521_1438 (PglH) [AJC91262.1]; CSUB8521_1439 (PglJ) [AJC91263.1]; CSUB8521_1441 (PglA) [AJC91265.1]; CSUB8521_0317 [AJC90206.1]
GT9 (2): CSUB8521_1408 (WaaF) [AJC91232.1]; CSUB8521_1434 (WaaC) [AJC91258.1]
GT19 (1): CSUB8521_1556 (LpxB) [AJC91373.1]
GT28 (1): CSUB8521_0799 (MurG) [AJC90643.1]
GT30 (1): CSUB8521_1163 (KdtA) [AJC90995.1]
GT42 (1): CSUB8521_1428 (CstI) [AJC91252.1]
GT51 (2): CSUB8521_1239 (PbpA) [AJC91070.1]; CSUB8521_1704 (PbpB) [AJC91505.1]
GT66 (1): CSUB8521_1440 (PglB) [AJC91264.1]
GT82 (1): CSUB8521_1425 [AJC91249.1]
GT107+GT107 (1): CSUB8521_0350 (KpsC) [AJC90236.1]
GT119 (2): CSUB8521_0645 (RodA) [AJC90496.1]; CSUB8521_0628 (FtsW) [AJC90483.1]
GTnc (2): CSUB8521_0682 [AJC90533.1]; CSUB8521_1503 (PseG) [AJC91324.1]
CE11 (1): CSUB8521_0225 (LpxC) [AJC90122.1]